A KEGG organism pathway
Organism: Panthera tigris altaica (Amur tiger) (Eukaryotes > Animals > Mammals > Carnivora)
Projected from a reference pathway through KEGG orthologs, so not all of it need apply to this organism.

## Interactions and regulation (reference wiring, genes placed by orthology)
EGF activates EGFR.
EGFR activates PLCG1/PLCG2 and SHC1 group (SHC1, SHC2, SHC3, SHC4) by phosphorylation.
EGFR activates PIK3CD group (PIK3CD, PIK3CA, PIK3CB, PIK3R3, PIK3R1, PIK3R2).
PLCG1/PLCG2 activates D-myo-Inositol 1,4,5-trisphosphate and Diacylglycerol.
Diacylglycerol activates PRKCA/PRKCB/PRKCG.
PRKCA/PRKCB/PRKCG indirectly activates HRAS/KRAS/NRAS.
HRAS/KRAS/NRAS activates BRAF/RAF1/ARAF and PIK3CD group.
PIK3CD group activates Phosphatidylinositol-3,4,5-trisphosphate.
Phosphatidylinositol-3,4,5-trisphosphate activates AKT3/AKT2.
AKT3/AKT2 activates MTOR by phosphorylation.
BRAF/RAF1/ARAF activates MAP2K1/MAP2K2 by phosphorylation.
MAP2K1/MAP2K2 activates MAPK1/MAPK3 by phosphorylation.
SHC1 group activates GRB2.
GRB2 activates SOS1/SOS2.
SOS1/SOS2 activates HRAS/KRAS/NRAS.
TGFA activates EGFR.
PDGFB activates PDGFRA/PDGFRB.
PDGFRA/PDGFRB activates PLCG1/PLCG2 and SHC1 group by phosphorylation.
PDGFRA/PDGFRB activates PIK3CD group.
IGF1 activates IGF1R.
IGF1R activates PLCG1/PLCG2 and SHC1 group by phosphorylation.
IGF1R activates PIK3CD group.
Calcium cation activates CALM3 group (CALM3, CALML3, CALM2, CALML6, CALM1, CALML4, 102963939 [CALM], 102960923 [CALM], 102971520 [CALM]) and PRKCA/PRKCB/PRKCG.
CALM3 group activates CAMK1D group (CAMK1D, CAMK1G, CAMK1, CAMK2B, CAMK2A, CAMK2G, CAMK2D, CAMK4).
CAMK1D group indirectly activates HRAS/KRAS/NRAS.
MDM2 inhibits TP53.
TP53 induces expression of CDKN1A.
CDKN1A inhibits the complex of CCND1 + CDK4/CDK6.
The complex of CCND1 + CDK4/CDK6 phosphorylates RB1.
RB1 dissociates from E2F1/E2F2/E2F3.
PTEN has lost its interaction with Phosphatidylinositol-3,4,5-trisphosphate.
D-myo-Inositol 1,4,5-trisphosphate activates PLCG1/PLCG2.
TP53 has lost its interaction with CDKN1A, GADD45B/GADD45A, BAX, BAK1, DDB2 and POLK.
The complex of CCND1 + CDK4/CDK6 phosphorylates RB1.

## Genes
EGF (102959656): epidermal growth factor [K04357]
TGFA (102956554): transforming growth factor alpha [K08774]
EGFR (102967370): epidermal growth factor receptor [K04361; EC 2.7.10.1]
PDGFB (102971867): platelet derived growth factor subunit B [K17386]
PDGFRA (102955481): platelet derived growth factor receptor alpha [K04363; EC 2.7.10.1]
PDGFRB (102954207): platelet derived growth factor receptor beta [K05089; EC 2.7.10.1]
IGF1 (102962543): insulin like growth factor 1 [K05459]
IGF1R (102949680): insulin like growth factor 1 receptor [K05087; EC 2.7.10.1]
PLCG1 (102952137): phospholipase C gamma 1 [K01116; EC 3.1.4.11]
PLCG2 (102963653): phospholipase C gamma 2 [K05859; EC 3.1.4.11]
CALM3 (102953457): calmodulin 3 [K02183]
102963939: calmodulin-like [K02183]
CALML3 (102964234): calmodulin-like protein 3 [K02183]
CALM2 (102954552): calmodulin 2 [K02183]
102960923: calmodulin-like [K02183]
CALML6 (102950842): calmodulin like 6 [K02183]
CALM1 (102951822): calmodulin 1 [K02183]
102971520: calmodulin-alpha-like [K02183]
CALML4 (102950182): calmodulin like 4 [K02183]
CAMK1D (102961856): calcium/calmodulin dependent protein kinase ID [K08794; EC 2.7.11.17]
CAMK1G (102966233): calcium/calmodulin dependent protein kinase IG [K08794; EC 2.7.11.17]
CAMK1 (102969115): calcium/calmodulin dependent protein kinase I [K08794; EC 2.7.11.17]
CAMK2B (102964851): calcium/calmodulin dependent protein kinase II beta [K04515; EC 2.7.11.17]
CAMK2A (102966494): calcium/calmodulin dependent protein kinase II alpha [K04515; EC 2.7.11.17]
CAMK2G (102957556): calcium/calmodulin dependent protein kinase II gamma [K04515; EC 2.7.11.17]
CAMK2D (102950197): calcium/calmodulin dependent protein kinase II delta [K04515; EC 2.7.11.17]
CAMK4 (102954895): calcium/calmodulin dependent protein kinase IV [K05869; EC 2.7.11.17]
PRKCA (102968590): protein kinase C alpha [K02677; EC 2.7.11.13]
PRKCB (102952814): protein kinase C beta [K19662; EC 2.7.11.13]
PRKCG (102956490): protein kinase C gamma [K19663; EC 2.7.11.13]
SHC1 (102949026): SHC adaptor protein 1 [K06279]
SHC2 (102954336): SHC adaptor protein 2 [K17447]
SHC3 (102965813): SHC adaptor protein 3 [K17448]
SHC4 (102955115): SHC adaptor protein 4 [K17449]
GRB2 (102970459): growth factor receptor bound protein 2 [K04364]
SOS1 (102949403): SOS Ras/Rac guanine nucleotide exchange factor 1 [K03099]
SOS2 (102950748): SOS Ras/Rho guanine nucleotide exchange factor 2 [K03099]
HRAS (102952119): HRas proto-oncogene, GTPase [K02833]
KRAS (102957350): KRAS proto-oncogene, GTPase [K07827]
NRAS (102952980): neuroblastoma RAS viral oncogene homolog [K07828]
ARAF (102956086): A-Raf proto-oncogene, serine/threonine kinase [K08845; EC 2.7.11.1]
BRAF (102951082): B-Raf proto-oncogene, serine/threonine kinase [K04365; EC 2.7.11.1]
RAF1 (102955852): Raf-1 proto-oncogene, serine/threonine kinase [K04366; EC 2.7.11.1]
MAP2K1 (102969757): mitogen-activated protein kinase kinase 1 [K04368; EC 2.7.12.2]
MAP2K2 (102956808): mitogen-activated protein kinase kinase 2 [K04369; EC 2.7.12.2]
MAPK1 (102964841): mitogen-activated protein kinase 1 [K04371; EC 2.7.11.24]
MAPK3 (102960964): mitogen-activated protein kinase 3 [K04371; EC 2.7.11.24]
PIK3CD (102953082): phosphatidylinositol-4,5-bisphosphate 3-kinase catalytic subunit delta [K00922; EC 2.7.1.153]
PIK3CA (102965070): phosphatidylinositol-4,5-bisphosphate 3-kinase catalytic subunit alpha [K00922; EC 2.7.1.153]
PIK3CB (102972487): phosphatidylinositol-4,5-bisphosphate 3-kinase catalytic subunit beta [K00922; EC 2.7.1.153]
PIK3R3 (102949853): phosphoinositide-3-kinase regulatory subunit 3 [K02649]
PIK3R1 (102952993): phosphoinositide-3-kinase regulatory subunit 1 [K02649]
PIK3R2 (102967709): phosphoinositide-3-kinase regulatory subunit 2 [K02649]
AKT3 (102952603): AKT serine/threonine kinase 3 [K04456; EC 2.7.11.1]
AKT2 (102954757): AKT serine/threonine kinase 2 [K04456; EC 2.7.11.1]
MTOR (102967196): mechanistic target of rapamycin [K07203; EC 2.7.11.1]
PTEN (102972446): phosphatase and tensin homolog [K01110; EC 3.1.3.16, 3.1.3.48, 3.1.3.67]
MDM2 (102965880): MDM2 proto-oncogene [K06643; EC 2.3.2.27]
TP53 (102962571): tumor protein p53 [K04451]
CDKN1A (102964051): cyclin dependent kinase inhibitor 1A [K06625]
CCND1 (102959906): cyclin D1 [K04503]
CDK4 (102970281): cyclin dependent kinase 4 [K02089; EC 2.7.11.22]
CDK6 (102967948): cyclin dependent kinase 6 [K02091; EC 2.7.11.22]
RB1 (102952365): RB transcriptional corepressor 1 [K06618]
E2F1 (102963506): E2F transcription factor 1 [K17454]
E2F2 (102952251): E2F transcription factor 2 [K09389]
E2F3 (102948948): E2F transcription factor 3 [K06620]
GADD45B (102964763): growth arrest and DNA damage inducible beta [K04402]
GADD45A (102951885): growth arrest and DNA damage inducible alpha [K04402]
BAX (102949153): BCL2 associated X, apoptosis regulator [K02159]
BAK1 (102970767): BCL2 antagonist/killer 1 [K14021]
DDB2 (102961097): damage specific DNA binding protein 2 [K10140]
POLK (102962803): DNA polymerase kappa [K03511; EC 2.7.7.7]

## Compounds on the reference map, across all species
Calcium cation; Diacylglycerol; D-myo-Inositol 1,4,5-trisphosphate; Phosphatidylinositol-3,4,5-trisphosphate

Name of this pathway: Glioma - Panthera tigris altaica (Amur tiger)
KEGG pathway ptg05214
Class: Human Diseases > Cancer: specific types

Gliomas are the most common of the primary brain tumors and account for more than 40% of all central nervous system neoplasms. Gliomas include tumours that are composed predominantly of astrocytes (astrocytomas), oligodendrocytes (oligodendrogliomas), mixtures of various glial cells (for example,oligoastrocytomas) and ependymal cells (ependymomas). The most malignant form of infiltrating astrocytoma - glioblastoma multiforme (GBM) - is one of the most aggressive human cancers. GBM may develop de novo (primary glioblastoma) or by progression from low-grade or anaplastic astrocytoma (secondary glioblastoma). Primary glioblastomas develop in older patients and typically show genetic alterations (EGFR amplification, p16/INK4a deletion, and PTEN mutations) at frequencies of 24-34%. Secondary glioblastomas develop in younger patients and frequently show overexpression of PDGF and CDK4 as well as p53 mutations (65%) and loss of Rb playing major roles in such transformations. Loss of PTEN has been implicated in both pathways, although it is much more common in the pathogenesis of primary GBM.

## Related pathways
MAPK signaling pathway; ErbB signaling pathway; Calcium signaling pathway; Cytokine-cytokine receptor interaction; Cell cycle; p53 signaling pathway; mTOR signaling pathway
